Organism: Bifidobacterium breve 689b
Source: Bifidobacterium_breve_689b_PGDB PathoLogic 1.0 (computationally predicted pathway/genome database)

Steps:
1. UDP-N-acetyl-α-D-glucosamine + phosphoenolpyruvate => UDP-N-acetyl-α-D-glucosamine-enolpyruvate + phosphate (EC 2.5.1.7)
   enzyme: UDP-N-acetylglucosamine 1-carboxyvinyltransferase 1, encoded by murAA (KFKCNJGC_01826)
2. H+ + NADPH + UDP-N-acetyl-α-D-glucosamine-enolpyruvate => NADP+ + UDP-N-acetyl-α-D-muramate (EC 1.3.1.98)
   enzyme: UDP-N-acetylenolpyruvoylglucosamine reductase, encoded by murB (KFKCNJGC_01734)
3. L-alanine + UDP-N-acetyl-α-D-muramate + ATP => H+ + UDP-N-acetyl-α-D-muramoyl-L-alanine + phosphate + ADP (EC 6.3.2.8)
   enzyme: UDP-N-acetylmuramate--L-alanine ligase, encoded by murC (KFKCNJGC_01308)
4. L-glutamate => D-glutamate (EC 5.1.1.3)
   enzyme: Glutamate racemase 2, encoded by yrpC (KFKCNJGC_00665)
5. UDP-N-acetyl-α-D-muramoyl-L-alanine + D-glutamate + ATP => UDP-N-acetyl-α-D-muramoyl-L-alanyl-D-glutamate + phosphate + ADP + H+ (EC 6.3.2.9)
   enzyme: UDP-N-acetylmuramoylalanine--D-glutamate ligase, encoded by murD_1 (KFKCNJGC_00232), murD_2 (KFKCNJGC_01311)
   follows step 3
6. UDP-N-acetyl-α-D-muramoyl-L-alanyl-D-glutamate + L-lysine + ATP => H+ + phosphate + UDP-N-acetyl-α-D-muramoyl-L-alanyl-γ-D-glutamyl-L-lysine + ADP (EC 6.3.2.7)
   enzyme: UDP-N-acetylmuramoyl-L-alanyl-D-glutamate--L- lysine ligase, encoded by murE (KFKCNJGC_01291)
7. 2 D-alanine + ATP => H+ + D-alanyl-D-alanine + phosphate + ADP (EC 6.3.2.4)
   enzyme: D-alanine--D-alanine ligase A, encoded by ddlA (KFKCNJGC_00339)
8. UDP-N-acetyl-α-D-muramoyl-L-alanyl-γ-D-glutamyl-L-lysine + D-alanyl-D-alanine + ATP => H+ + UDP-N-acetyl-α-D-muramoyl-L-alanyl-γ-D-glutamyl-L-lysyl-D-alanyl-D-alanine + phosphate + ADP (EC 6.3.2.10)
   enzyme: UDP-N-acetylmuramoyl-tripeptide--D-alanyl-D- alanine ligase, encoded by murF (KFKCNJGC_01313)
   follows step 6

Genes (9): murAA, murB, murC, yrpC, murD_1, murD_2, murE, ddlA, murF

The pathway described above is: UDP-N-acetylmuramoyl-pentapeptide biosynthesis II (lysine-containing)

Identifier: PWY-6386
Pathway class: UDP-N-Acetylmuramoyl-Pentapeptide Biosynthesis
Linked pathways: D-alanine -> alanine racemization; UDP-N-acetyl-α-D-glucosamine -> UDP-N-acetyl-D-glucosamine biosynthesis I; L-lysine -> L-lysine biosynthesis I; L-glutamate -> ammonia assimilation cycle III
Evidence: computational
